Organism: Brachypodium distachyon

Inferred computationally, by protein orthology, from the curated rice pathway; names of forms and residue numbers follow that pathway's proteins.

Steps, following the curated links (steps without a link are placed after those that make their inputs):

1. Formation of 3-ketosphinganine
Equation: L-Ser [cytosol] + PALM-CoA [cytosol] => 3-ketosphinganine [endoplasmic reticulum membrane] + CO2 [cytosol] + CoA-SH [cytosol]
Catalyst: SPT [endoplasmic reticulum membrane], serine C-palmitoyltransferase activity (EC 2.3.1.50)
Where:
  L-Ser = L-serine zwitterion
  PALM-CoA = palmitoyl-CoA(4-)
  3-ketosphinganine = 3-dehydrosphinganine
  CoA-SH = coenzyme A(4-)
  SPT = any of LOC100839037, LOC100835314, LOC100835046

2. Formation of sphinganine
Equation: 3-ketosphinganine [endoplasmic reticulum membrane] + NADPH [cytosol] => SPA [endoplasmic reticulum membrane] + NADP+ [cytosol]
Catalyst: LOC100842960 [endoplasmic reticulum membrane], 3-dehydrosphinganine reductase activity (EC 1.1.1.102)
Where:
  SPA = sphinganine

3. Formation of SPAP
Equation: SPA [endoplasmic reticulum membrane] + ATP [cytosol] => ADP [cytosol] + SPAP [cytosol]
Catalyst: LOC100845384 [cytosol], sphingosine kinase activity (EC 2.7.1.91)
Where:
  SPAP = sphinganine 1-phosphate(1-)
Leads to: step 4

4. Formation of phosphoethanolamine
Equation: SPAP => HXAL + PETA
Takes place in: cytosol
Catalyst: LOC100827159 [endoplasmic reticulum membrane], sphinganine-1-phosphate aldolase activity (EC 4.1.2.27)
Where:
  HXAL = hexadecanal
  PETA = O-phosphoethanolamine

5. Formation of dihydroceramide
Equation: SPA [endoplasmic reticulum membrane] + LCFA-CoA [cytosol] => DHCE [endoplasmic reticulum membrane] + CoA-SH [cytosol]
Catalyst: SAT [endoplasmic reticulum membrane], sphingosine N-acyltransferase activity (EC 2.3.1.24)
Where:
  LCFA-CoA = long-chain fatty acyl-CoA
  DHCE = dihydroceramide
  SAT = any of LOC100822162, LOC100843071
Leads to: step 8, step 7, step 6

6. Formation of ceramide 1-phosphate
Equation: CERA [endoplasmic reticulum membrane] + ATP [cytosol] => ADP [cytosol] + C1P [endoplasmic reticulum membrane]
Catalyst: LOC100845296 [cytosol], ceramide kinase activity (EC 2.7.1.138)
Where:
  CERA = N-acylsphingoid
  C1P = N-acylsphingosine 1-phosphate

7. Formation of phytoceramide
Equation: O2 [cytosol] + DHCE [endoplasmic reticulum membrane] + NADPH [cytosol] => phytoceramide [endoplasmic reticulum membrane] + H2O + NADP+ [cytosol]
Catalyst: FAH [endoplasmic reticulum membrane], fatty acid 2-hydroxylase activity
Where:
  FAH = any of LOC100835386, LOC100834617, LOC100828932, LOC100834351

8. Formation of CERA
Equation: DHCE [endoplasmic reticulum membrane] + O2 [cytosol] + NADPH [cytosol] => CERA [endoplasmic reticulum membrane] + H2O + NADP+ [cytosol]
Catalyst: LOC100834457 [endoplasmic reticulum membrane], sphingolipid delta-4 desaturase activity (EC 1.14.19.17)

Genes (14): LOC100822162, LOC100827159, LOC100828932, LOC100834351, LOC100834457, LOC100834617, LOC100835046, LOC100835314, LOC100835386, LOC100839037, LOC100842960, LOC100843071, LOC100845296, LOC100845384

Name of the pathway: Sphingolipid metabolism
Plant Reactome R-BDI-1119325; GO: sphingolipid metabolic process (GO:0006665)

Parent pathway: Fatty acid and lipid metabolism